EMBL GEMs Desulfovibrio longus DSM 6739: Aromatic Compounds Degradation, B Ketoadipate pathway
Organism: Desulfovibrio longus DSM 6739
7 reactions and 2 genes.
The model file names no subsystems; reactions are grouped by the subsystem or pathway that their identifiers have in BiGG, VMH, KEGG or MetaCyc, so a group may be only a fragment of its pathway.

1. 4 hydroxybenzoate NADPHoxygen oxidoreductase  3 hydroxylating (4HBHYOX), EC 1.14.13.33
   4-Hydroxybenzoate + H+ + NADPH + O2 -> H2O + NADP+ + 3,4-Dihydroxybenzoate  (cytosol)

2. Protocatechuate 3 4 dioxygenase (PCADYOX), EC 1.13.11.3
   O2 + 3,4-Dihydroxybenzoate -> 2 H+ + Cis,cis-Butadiene-1,2,4-tricarboxylate  (cytosol)

3. MUCCY kt (MUCCY_kt), EC 5.5.1.2
   H+ + Cis,cis-Butadiene-1,2,4-tricarboxylate -> 4-Carboxymuconolactone  (cytosol)

4. 4CMLCL kt (4CMLCL_kt), EC 4.1.1.44
   H+ + 4-Carboxymuconolactone -> CO2 + 5-Oxo-4,5-dihydrofuran-2-acetate  (cytosol)
   Genes: WP_022662183.1

5. 3-oxoadipate enol-lactone hydrolase (OXOAEL), EC 3.1.1.24
   H2O + 5-Oxo-4,5-dihydrofuran-2-acetate -> H+ + 3-Oxoadipate  (cytosol)
   Genes: WP_022661048.1

6. Benzoate 1,2-dioxygenase (BZ12DOX), EC 1.14.12.10
   H+ + NADH + O2 + Benzoate -> NAD+ + Cis-1,2-Dihydroxycyclohexa-3,5-diene-1-carboxylate  (cytosol)

7. 1,2-dihydrodihydroxybenzoate dehydrogenase (BZDIOLDH), EC 1.3.1.25
   NAD+ + Cis-1,2-Dihydroxycyclohexa-3,5-diene-1-carboxylate -> CO2 + NADH + Catechol  (cytosol)

Genes: WP_022662183.1, WP_022661048.1